A KEGG organism pathway
Organism: Pseudescherichia vulneris (Prokaryotes > Bacteria > Enterobacteria > Pseudescherichia)
The steps and any description are KEGG's general ones. This genome's genes are matched to them by orthology.
Only part of this genome's gene assignments is listed here.

Genes:
* rpoA (LMA04_10540): DNA-directed RNA polymerase subunit alpha [K03040; EC 2.7.7.6]
* rpoB (LMA04_13575): DNA-directed RNA polymerase subunit beta [K03043; EC 2.7.7.6]
* rpoC (LMA04_13580): DNA-directed RNA polymerase subunit beta' [K03046; EC 2.7.7.6]
* rpoZ (LMA04_12015): DNA-directed RNA polymerase subunit omega [K03060; EC 2.7.7.6]

The pathway described above: RNA polymerase - Pseudescherichia vulneris
KEGG pathway pvj03020
Class: Genetic Information Processing > Transcription
